Autophagy - other - Babesia bovis
KEGG pathway bbo04136
Organism: Babesia bovis (Eukaryotes > Protists > Alveolates > Apicomplexans)
Genes are placed on KEGG's reference pathway by orthology. The organism may not use every step.
Class: Cellular Processes > Transport and catabolism

Autophagy is a degradative pathway for the removal of cytoplasmic materials in eukaryotic cells, and is characterized by the formation of a double-membrane structure called the autophagosome, either in a housekeeping capacity or during stress and senescence. The process of autophagy could be divided into several stages: induction, vesicle nucleation, elongation and closure, and fusion and digestion. Most essential autophagic machineries are conserved throughout eukaryotes (see map04140 for animals and map04138 for fungi). This map is for other eukaryotes including plants and protists, where autophagy related genes (ATGs) play similar roles in the life cycle. However, autophagy has been relatively less studied in lower eukaryotes.

Interactions and regulation (reference wiring, genes placed by orthology)
- BBOV_IV000930 [IGBP1] activates BBOV_I000740 [PPP2C].
- BBOV_I002970 [PIK3C3] activates 1-Phosphatidyl-D-myo-inositol by phosphorylation.
- BBOV_II005540 [ATG4] activates BBOV_III005950 [GABARAP].
- BBOV_II005540 [ATG4] inhibits the complex of BBOV_III005950 [GABARAP] + Phosphatidylethanolamine.
- BBOV_IV008170 [ATG7] activates BBOV_III005950 [GABARAP].

Genes
- BBOV_IV000930: TAP42-like family protein [K17606]
- BBOV_I000740: serine/threonine protein phosphatase PP2A catalytic subunit [K04382; EC 3.1.3.16]
- BBOV_I002970: phosphatidylinositol 3- and 4-kinase domain containing protein [K00914; EC 2.7.1.137]
- BBOV_IV008170: ThiF family protein [K08337]
- BBOV_III005950: Autophagy protein Atg8 ubiquitin like family protein [K08341]
- BBOV_II005540: Peptidase C54 family protein [K08342; EC 3.4.22.-]
